One subsystem of EMBL GEMs Gilvimarinus polysaccharolyticus YN3, a genome-scale metabolic model of Gilvimarinus polysaccharolyticus YN3: 3 reactions and 2 genes.
The model file names no subsystems; reactions are grouped by the subsystem or pathway that their identifiers have in BiGG, VMH, KEGG or MetaCyc, so a group may be only a fragment of its pathway.

- D-Fructose 1-phosphate <=> Dihydroxyacetone phosphate + D-Glyceraldehyde in the cytosol. D Fructose 1 phosphate D glyceraldehyde 3 phosphate lyase (EC 4.1.2.13), no gene assigned.
- GTP + H+ + D-Mannose 1-phosphate => GDP-D-mannose + Diphosphate in the cytosol. Mannose 1 phosphate guanylyltransferase (EC 2.7.7.13), encoded by WP_049723706.1.
- NAD+ + D-Sorbitol => D-Fructose + H+ + NADH in the cytosol. D sorbitol dehydrogenase  D fructose producing (EC 1.1.1.15), encoded by WP_049720967.1.

Genes: WP_049723706.1, WP_049720967.1

Subsystem: Fructose and mannose metabolism